DNA Damage Recognition in GG-NER

Organism: Xenopus tropicalis
Source: Reactome R-XTR-5696394; GO: nucleotide-excision repair, DNA damage recognition (GO:0000715)

Inferred computationally, by protein orthology, from the curated human pathway; names of forms and residue numbers follow that pathway's proteins.

PMID: 12944386, 14742321, 21388382, 15811629, 19609301

Part of: Global Genome Nucleotide Excision Repair (GG-NER)

Steps in order:

Reaction 1: XPC binds RAD23 and CETN2
Reaction: Homologues of CETN2 + RAD23B + XPC → XPC:RAD23:CETN2
Compartment: nucleoplasm
Where:
  Homologues of CETN2 = any of CETN2, cetn4
  XPC:RAD23:CETN2 = complex of Homologues of CETN2, XPC, RAD23B
PMID: 15964821, 8168482, 12815074, 11279143
Next: step 2

Reaction 2: XPC:RAD23:CETN2 and UV-DDB bind distorted dsDNA site
Reaction: UV-DDB:COP9 Signalosome + Distorted dsDNA + XPC:RAD23:CETN2 → COP9 signalosome + XPC:RAD23:CETN2:Distorted dsDNA:UV-DDB
Compartment: nucleoplasm
Activators (+): INO80 complex
Where:
  UV-DDB:COP9 Signalosome = complex of UV-DDB, COP9 signalosome
  UV-DDB = complex of CUL4, RBX1, DDB1:DDB2
  CUL4 = any of CUL4A, CUL4B
  DDB1:DDB2 = complex of DDB1, DDB2
  COP9 signalosome = complex of cops7b, Ghost homologue of COPS8, COPS4, COPS2, COPS3, Ghost homologue of COPS5, COPS6, GPS1
  XPC:RAD23:CETN2:Distorted dsDNA:UV-DDB = complex of UV-DDB, Distorted dsDNA, XPC:RAD23:CETN2
  INO80 complex = complex of YY1, Ghost homologue of INO80C, TFPT, NFRKB, ACTR8, INO80D, ACTL6A, ACTR5, INO80E, MCRS1, actg1, RUVBL1, INO80, Ghost homologue of INO80B
PMID: 12944386, 14742321, 19109893, 17882165, 15811629, 10391953, 15882621, 19609301, 21135142, 16223728, 12732143, 21388382, 20855601
Next: step 3

Reaction 3: UV-DDB ubiquitinates XPC
Reaction: Ubiquitin + XPC:RAD23:CETN2:Distorted dsDNA:UV-DDB → Ub:XPC:RAD23:CETN2:Distorted dsDNA:UV-DDB
Compartment: nucleoplasm
Catalysed by: XPC:RAD23:CETN2:Distorted dsDNA:UV-DDB, ubiquitin protein ligase activity (active unit: UV-DDB) (EC 2.3.2.-)
Where:
  Ubiquitin = any of rps27a(1-76), ubc, uba52
  Ub:XPC:RAD23:CETN2:Distorted dsDNA:UV-DDB = complex of UV-DDB, Ub:XPC:RAD23:CETN2, Distorted dsDNA
  Ub:XPC:RAD23:CETN2 = complex of Homologues of CETN2, Ub:XPC, RAD23B
  Ub:XPC = complex of Ub-XPC, Ubiquitin
  Ub-XPC: with ubiquitinylated lysine
PMID: 22118460, 16473935, 16678110, 15882621
Next: step 4

Reaction 4: PARP1 or PARP2 binds DDB2 at GG-NER site
Reaction: PARP1,PARP2 dimers + Ub:XPC:RAD23:CETN2:Distorted dsDNA:UV-DDB → Ub:XPC:RAD23:CETN2:Distorted dsDNA:UV-DDB:PARP1,PARP2
Compartment: nucleoplasm
Where:
  PARP1,PARP2 dimers = complex of 2 PARP1
  Ub:XPC:RAD23:CETN2:Distorted dsDNA:UV-DDB:PARP1,PARP2 = complex of PARP1,PARP2 dimers, Ub:XPC:RAD23:CETN2:Distorted dsDNA:UV-DDB
PMID: 23045548, 23319653
Next: step 5

Reaction 5: PARP1 or PARP2 PARylates DDB2 and autoPARylates
Reaction: Ub:XPC:RAD23:CETN2:Distorted dsDNA:UV-DDB:PARP1,PARP2 + NAD → Ub:XPC:RAD23:CETN2:Distorted dsDNA:PAR-UV-DDB:PAR-PARP1,PAR-PARP2 + NAM
Compartment: nucleoplasm
Where:
  Ub:XPC:RAD23:CETN2:Distorted dsDNA:PAR-UV-DDB:PAR-PARP1,PAR-PARP2 = complex of Ub:XPC:RAD23:CETN2:Distorted dsDNA:PAR-UV-DDB, PAR-PARP1,PAR-PARP2 dimers
  Ub:XPC:RAD23:CETN2:Distorted dsDNA:PAR-UV-DDB = complex of Ub:XPC:RAD23:CETN2, Distorted dsDNA, PAR-UV-DDB
  PAR-UV-DDB = complex of CUL4, RBX1, DDB1:PAR-DDB2
  DDB1:PAR-DDB2 = complex of DDB1, PAR-DDB2
  PAR-DDB2: with L-glutamyl-5-poly(ADP-ribose)
  PAR-PARP1,PAR-PARP2 dimers = complex of 2 PAR-PARP1
  PAR-PARP1: with L-glutamyl-5-poly(ADP-ribose)
  NAM = nicotinamide
PMID: 23045548, 23319653
Leads on, in another pathway, to: TFIIH binds GG-NER site to form a verification complex (in Formation of Incision Complex in GG-NER)

Genes (31): actg1, actl6a, actr5, actr8, cetn2, cetn4, cops2, cops3, cops4, cops6, cops7b, cul4a, cul4b, ddb1, ddb2, gps1, ino80, ino80d, ino80e, mcrs1, nfrkb, parp1, rad23b, rbx1, rps27a, ruvbl1, tfpt, uba52, ubc, xpc, yy1